A KEGG organism pathway
Organism: Antiquaquibacter oligotrophicus (Prokaryotes > Bacteria > Actinomycetota > Antiquaquibacter)
Derived from the reference map by orthology, which does not show that the pathway is active here.

[Reaction sequence 1]
Step 1: Acetyl-CoA <=> Acetyl phosphate. Acetyl-CoA + Orthophosphate <=> CoA + Acetyl phosphate (R00230, EC 2.3.1.8). Catalysed by phosphate acetyltransferase: pta (LH407_09730).
Step 2: Acetyl phosphate <=> Acetate. ATP + Acetate <=> ADP + Acetyl phosphate (R00315, EC 2.7.2.1). Catalysed by acetate kinase: LH407_09735.

[Further reactions]
* Succinate <=> Fumarate. Quinone + Succinate <=> Hydroquinone + Fumarate (R02164, EC 1.3.5.1). Catalysed by succinate dehydrogenase flavoprotein subunit: sdhA (LH407_10305); succinate dehydrogenase iron-sulfur subunit: LH407_10300; succinate dehydrogenase cytochrome b subunit: sdhC (LH407_10315); succinate dehydrogenase membrane anchor subunit: LH407_10310.
* Fumarate <=> (S)-Malate. (S)-Malate <=> Fumarate + H2O (R01082, EC 4.2.1.2). Catalysed by fumarate hydratase, class II: LH407_03390.
* Phosphoenolpyruvate => Oxaloacetate. Orthophosphate + Oxaloacetate <=> H2O + Phosphoenolpyruvate + CO2 (R00345, EC 4.1.1.31). Catalysed by phosphoenolpyruvate carboxylase: LH407_01155.
* Succinate => Succinyl-CoA. ATP + Succinate + CoA <=> ADP + Orthophosphate + Succinyl-CoA (R00405, EC 6.2.1.5). Catalysed by succinyl-CoA synthetase alpha subunit: sucD (LH407_05170); succinyl-CoA synthetase beta subunit: sucC (LH407_05175).
* 2-Oxoglutarate => Isocitrate. Isocitrate + NADP+ <=> 2-Oxoglutarate + CO2 + NADPH + H+ (R00267, EC 1.1.1.42). Catalysed by isocitrate dehydrogenase: LH407_05105.
* Isocitrate => cis-Aconitate. Isocitrate <=> cis-Aconitate + H2O (R01900, EC 4.2.1.3). Catalysed by aconitate hydratase A / 2-methylisocitrate dehydratase: acnA (LH407_14095).
* cis-Aconitate => Citrate. Citrate <=> cis-Aconitate + H2O (R01325, EC 4.2.1.3). Catalysed by aconitate hydratase A / 2-methylisocitrate dehydratase: acnA.
* 10-Formyltetrahydrofolate => 5,10-Methenyltetrahydrofolate. 5,10-Methenyltetrahydrofolate + H2O <=> 10-Formyltetrahydrofolate + H+ (R01655, EC 3.5.4.9). Catalysed by methylenetetrahydrofolate dehydrogenase (NADP+) / methenyltetrahydrofolate cyclohydrolase: LH407_05045.
* 5,10-Methenyltetrahydrofolate => 5,10-Methylenetetrahydrofolate. 5,10-Methylenetetrahydrofolate + NADP+ <=> 5,10-Methenyltetrahydrofolate + NADPH (R01220, EC 1.5.1.5). Catalysed by methylenetetrahydrofolate dehydrogenase (NADP+) / methenyltetrahydrofolate cyclohydrolase: LH407_05045.
* 5,10-Methylenetetrahydrofolate => 5-Methyltetrahydrofolate. 5-Methyltetrahydrofolate + NAD+ <=> 5,10-Methylenetetrahydrofolate + NADH + H+ (R07168, EC 1.5.1.54). Catalysed by methylenetetrahydrofolate reductase (NADH): LH407_01625.
* Acetate => Acetyl-CoA. ATP + Acetate + CoA <=> AMP + Diphosphate + Acetyl-CoA (R00235, EC 6.2.1.1). Catalysed by acetyl-CoA synthetase: acs (LH407_06705), acs (LH407_09980).

This pathway is Carbon fixation pathways in prokaryotes - Antiquaquibacter oligotrophicus.
KEGG pathway aog00720
Class: Metabolism > Energy metabolism

[Modules complete in this genome]
* Phosphate acetyltransferase-acetate kinase pathway, acetyl-CoA => acetate (M00579)
